Atrazine degradation in Carnobacterium sp. (strain 17-4)
Subsystem of Path2Models BMID000000140519, a genome-scale metabolic model of Carnobacterium sp. (strain 17-4). It holds 1 reaction and 1 gene.
The model assigns no subsystems; reactions are grouped by the KEGG pathway of their KEGG reaction, so a group may be only a fragment of its pathway. Arrows are two-way because the pipeline did not curate directions.

1. N-Isopropylammelide isopropylaminohydrolase, EC 3.5.99.4
   H(+) + N-isopropylammelide + H2O <-> cyanuric acid + isopropylaminium  (intracellular)
   Genes: MetaCyc_GHHT_49_MONOMER
   KEGG R05560